Glutathione metabolism in Kribbella qitaiheensis

Class: Sulfur metabolism. Proteins placed by automatic annotation (unreviewed entries).

Member: glutathione gamma-glutamate hydrolase (EC 3.4.19.13); gamma-glutamyltransferase (EC 2.3.2.2). Genes: ggt (F1D05_05815, A0A7G6WU45)
  an S-substituted glutathione + H2O = an S-substituted L-cysteinylglycine + L-glutamate [RHEA:59468]
  an N-terminal (5-L-glutamyl)-[peptide] + an alpha-amino acid = 5-L-glutamyl amino acid + an N-terminal L-alpha-aminoacyl-[peptide] [RHEA:23904]
  glutathione + H2O = L-cysteinylglycine + L-glutamate [RHEA:28807]
